Legionella pneumophila LEG1114
==============================

Carbohydrate-active enzymes of this genome, by CAZy family (locus or protein name [GenBank protein]).
Taxonomy ID: 446
Lineage: cellular organisms; Bacteria; Pseudomonadati; Pseudomonadota; Gammaproteobacteria; Legionellales; Legionellaceae; Legionella
Glycoside Hydrolases (GH) in 21 proteins; GlycosylTransferases (GT) in 23 proteins; Carbohydrate Esterases (CE) in 3 proteins; Auxiliary Activitys (AA) in 1 proteins; Carbohydrate-Binding Modules (CBM) in 6 proteins

GH3 (2): V4Q94_09715 [XBZ24395.1]; V4Q94_00475 [XBZ25686.1]
GH5 (1): V4Q94_11575 [XBZ24741.1]
GH13 (3): V4Q94_03220 [XBZ26210.1]; V4Q94_03210 [XBZ26208.1]; V4Q94_05945 [XBZ26714.1]
GH15 (1): V4Q94_05200 (LegY) [XBZ26583.1]
GH18 (2): V4Q94_04110 [XBZ26378.1]; V4Q94_00090 [XBZ25613.1]
GH23 (1): V4Q94_14055 [XBZ25211.1]
GH23+CBM50+CBM50 (1): V4Q94_00120 [XBZ25618.1]
GH23+CBM50+CBM50+CBM50 (1): V4Q94_00805 [XBZ25749.1]
GH37 (1): V4Q94_15420 [XBZ25461.1]
GH73 (1): V4Q94_00675 [XBZ25726.1]
GH102 (2): V4Q94_05855 [XBZ26698.1]; V4Q94_12110 [XBZ24838.1]
GH103 (2): V4Q94_15375 (MltB) [XBZ27184.1]; V4Q94_09210 [XBZ24298.1]
GHnc (3): V4Q94_09110 [XBZ24279.1]; V4Q94_01350 [XBZ25854.1]; V4Q94_01850 [XBZ25951.1]
GT2 (6): V4Q94_09390 [XBZ24333.1]; V4Q94_13240 [XBZ25057.1]; V4Q94_06200 [XBZ26763.1]; V4Q94_13225 (fragment) [XBZ27170.1]; V4Q94_13235 [XBZ25056.1]; V4Q94_01330 [XBZ25850.1]
GT4 (4): V4Q94_09060 [XBZ24270.1]; V4Q94_09330 [XBZ24321.1]; V4Q94_03415 [XBZ26247.1]; V4Q94_09050 [XBZ24268.1]
GT9 (1): V4Q94_08295 [XBZ24125.1]
GT19 (2): V4Q94_09080 (LpxB) [XBZ27139.1]; V4Q94_01150 (LpxB) [XBZ25815.1]
GT28 (1): V4Q94_13380 [XBZ25083.1]
GT30 (1): V4Q94_14290 (WaaA) [XBZ25256.1]
GT32 (1): V4Q94_12180 (SetA) [XBZ27167.1]
GT51 (2): V4Q94_09915 [XBZ24435.1]; V4Q94_03250 (PbpC) [XBZ26215.1]
GT88 (2): V4Q94_01745 (Lgt3) [XBZ25930.1]; V4Q94_01135 [XBZ25812.1]
GT119 (2): V4Q94_01165 (RodA) [XBZ25818.1]; V4Q94_07890 (FtsW) [XBZ27080.1]
GT121 (1): V4Q94_09395 [XBZ24334.1]
CE4 (1): V4Q94_03390 [XBZ26242.1]
CE11 (1): V4Q94_07855 (LpxC) [XBZ27073.1]
CEnc (1): V4Q94_14305 [XBZ25259.1]
AA10+CBM73 (1): V4Q94_07455 [XBZ26999.1]
CBM50 (3): V4Q94_00750 [XBZ25739.1]; V4Q94_07790 [XBZ27060.1]; V4Q94_08315 [XBZ24129.1]